Proline degradation in Candidatus Fervidibacter sacchari PD1

Genome GCF_030520105.1 (Other_Bacteria); 1 of 2 orthologous groups present.

- AdhE, Succinate-semialdehyde dehydrogenase (COG1012; EC 1.2.1.16): Q2T83_RS05545 (WP_259095061.1, 505 aa), Q2T83_RS13745 (WP_259096347.1, 495 aa)
Not found in this genome: PutA (COG0506)
